Gluconeogenesis in Candidatus Profftia tarda

Genome GCF_904848675.1 (Gammaproteobacteria); 1 of 6 orthologous groups present.

- SuhB, Archaeal fructose-1,6-bisphosphatase (COG0483; EC 3.1.3.11): KTT71_RS02410 (WP_216782274.1, 273 aa)
  beta-D-fructose 1,6-bisphosphate + H2O = beta-D-fructose 6-phosphate + phosphate
Not found in this genome: PpsA (COG0574), PckA (COG1866), PckG (COG1274), Fbp (COG0158), FbpC (COG3855)
